SUMO is transferred from E1 to E2 (UBE2I, UBC9)

Organism: Danio rerio
Source: Reactome R-DRE-3065678

Inferred computationally, by protein orthology, from the curated human pathway; names of forms and residue numbers follow that pathway's proteins.

Part of: Processing and activation of SUMO

Evidence (PubMed): 20462400, 19923268, 21102611, 20674646

Steps:

Reaction 1: Transfer of SUMO1 from E1 to UBE2I (UBC9)
UBE2I (ube2ib) + SUMO1:UBA2:SAE1 → UBA2:SAE1 + SUMO1:C93-UBE2I
Location: nucleoplasm
Enzyme or catalyst: UBA2:SAE1, SUMO transferase activity
Activated by: rwdd2b
Where:
  SUMO1:UBA2:SAE1 = complex of SAE1, SUMO1:UBA2
  SUMO1:UBA2 = complex of UBA2-G97-SUMO1, SUMO1-C173-UBA2 (uba2)
  UBA2-G97-SUMO1: with S-(glycyl)-L-cysteine (Cys-Gly) at 97
  SUMO1-C173-UBA2 (uba2): with S-(glycyl)-L-cysteine (Cys-Gly) at 173
  UBA2:SAE1 = complex of SAE1, UBA2
  SUMO1:C93-UBE2I = complex of UBE2I-G97-SUMO1, SUMO1-C93-UBE2I (ube2ib)
  UBE2I-G97-SUMO1: with S-(glycyl)-L-cysteine (Cys-Gly) at 97
  SUMO1-C93-UBE2I (ube2ib): with S-(glycyl)-L-cysteine (Cys-Gly) at 93
Evidence (PubMed): 19443651, 15660128, 12641448, 9920803, 19107418, 10187858, 17643372
Follows, from another pathway: Conjugation of SUMO1 to UBA2:SAE1 (in SUMO is conjugated to E1 (UBA2:SAE1))
Leads on, in another pathway, to: PIAS1 SUMOylates SP3 with SUMO1 (in SUMOylation of transcription factors); SUMOylation of XPC with SUMO1 (in SUMOylation of DNA damage response and repair proteins); PIAS4 SUMOylates RNF168 with SUMO1 (in SUMOylation of DNA damage response and repair proteins); SUMOylation of NR1H4 with SUMO1 (in SUMOylation of intracellular receptors); PIAS4 SUMOylates PARP1 with SUMO1 (in SUMOylation of DNA damage response and repair proteins); Pc2 SUMOylates FLASH (in SUMOylation of transcription cofactors); SUMOylation of NOP58 with SUMO1 (in SUMOylation of RNA binding proteins); SUMOylation of DNMT3B with SUMO1 (in SUMOylation of DNA methylation proteins); SUMOylation of NFKBIA with SUMO1 (in SUMOylation of immune response proteins); PIAS1,2-1 SUMOylates XRCC4 with SUMO1 (in SUMOylation of DNA damage response and repair proteins); SUMOylation of RAD52 with SUMO1 (in SUMOylation of DNA damage response and repair proteins); PIAS1,2-1 SUMOylates AR with SUMO1 (in SUMOylation of intracellular receptors); PIAS4 SUMOylates IKBKG with SUMO1 (in SUMOylation of immune response proteins); SUMOylation of PCNA with SUMO1 (in SUMOylation of DNA replication proteins); TRIM28 SUMOylates TRIM28:ZNF350 with SUMO1 (in SUMOylation of transcription cofactors); PIAS1,3 SUMOylate ESR1 with SUMO1 (in SUMOylation of intracellular receptors); SUMOylation of DDX17 with SUMO1 (in SUMOylation of transcription cofactors); PIAS3 SUMOylates MITF with SUMO1 (in SUMOylation of transcription factors); SUMOylation of TOP2B with SUMO1 (in SUMOylation of DNA replication proteins); SUMOylation of ING2 with SUMO1 (in SUMOylation of transcription cofactors); PIAS4 SUMOylates PPARA with SUMO1 (in SUMOylation of intracellular receptors); PIAS1,3 SUMOylate NRIP1 with SUMO1 (in SUMOylation of transcription cofactors); SUMOylation of DDX5 with SUMO1 (in SUMOylation of transcription cofactors); SUMOylation of MDC1 with SUMO1 (in SUMOylation of DNA damage response and repair proteins); SUMOylation of UBE2I with SUMO1 (in SUMOylation of SUMOylation proteins); Conjugation of SUMO1 to MDM2 (in SUMOylation of ubiquitinylation proteins); SUMOylation of MKL1 with SUMO1 (in SUMOylation of transcription cofactors); PIAS1 SUMOylates THRB with SUMO1 (in SUMOylation of intracellular receptors); PIAS2,3,4 SUMOylate RORA with SUMO1 (in SUMOylation of intracellular receptors); PIAS1 SUMOylates NR3C2 (Mineralcorticoid Receptor) with SUMO1 (in SUMOylation of intracellular receptors); PIAS1,2-1 SUMOylate NR5A2 with SUMO1 (in SUMOylation of intracellular receptors); SUMOylation of SRC1 with SUMO1 (in SUMOylation of transcription cofactors); SUMOylation of NPM1 with SUMO1 (in SUMOylation of transcription cofactors); SUMOylation of RXRA with SUMO1 (in SUMOylation of intracellular receptors); PIAS4 SUMOylates HERC2 with SUMO1 at DNA DSBs (in Recruitment and ATM-mediated phosphorylation of repair and signaling proteins at DNA double strand breaks); UBE2I sumoylates MITF-M (in Transcriptional and post-translational regulation of MITF-M expression and activity); SUMOylation of TDG with SUMO1 (in SUMOylation of DNA damage response and repair proteins); PIAS1 SUMOylates SATB1 with SUMO1 (in SUMOylation of chromatin organization proteins); SUMOylation of HIPK2 with SUMO1 (in SUMOylation of transcription cofactors); PRC1 SUMOylates CTBP1 with SUMO1 (in SUMOylation of transcription cofactors); SUMOylation of TOP2A with SUMO1 (in SUMOylation of DNA replication proteins); SUMOylation of TFAP2C with SUMO1 (in SUMOylation of transcription factors); SUMOylation of NFKB2 with SUMO1 (in SUMOylation of immune response proteins); PIAS1,PIAS4 SUMOylate FLASH (in SUMOylation of transcription cofactors); PIAS4 SUMOylates VHL with SUMO1 (in SUMOylation of ubiquitinylation proteins); SUMOylation of TOP1 with SUMO1 (in SUMOylation of DNA replication proteins); SUMOylation of Histone H4 with SUMO1 (in SUMOylation of chromatin organization proteins); PIAS1,3 SUMOylate MBD1 with SUMO1 (in SUMOylation of transcription cofactors); SUMOylation of NR3C1 (GR) with SUMO1 (in SUMOylation of intracellular receptors); CBX4, UHRF2 SUMOylate ZNF131 with SUMO1 (in SUMOylation of transcription cofactors); SUMOylation of HDAC2 with SUMO1 (in SUMOylation of chromatin organization proteins); PIAS3 SUMOylates PGR with SUMO1 (in SUMOylation of intracellular receptors); PIAS1,3 SUMOylates NR5A1 with SUMO1 (in SUMOylation of intracellular receptors); SUMOylation of HDAC1 with SUMO1 (in SUMOylation of chromatin organization proteins); Conjugation of SUMO1 to SP100 (in SUMOylation of DNA damage response and repair proteins); Conjugation of SUMO1 to RANGAP1 (in SUMOylation of nuclear envelope proteins); UBE2I (UBC9), PIAS1 SUMOylate FOXL2 with SUMO1 (in SUMOylation of transcription factors); RANBP2 SUMOylates HDAC4 with SUMO1 (in SUMOylation of chromatin organization proteins); SMC5-SMC6 Complex SUMOylates Cohesin with SUMO1 (in SUMOylation of DNA damage response and repair proteins); PIAS1,2-1 SUMOylate HIC1 with SUMO1 (in SUMOylation of transcription factors); PIAS1 SUMOylates SAFB with SUMO1 (in SUMOylation of transcription cofactors); SUMOylation of PIAS4 with SUMO1 (in SUMOylation of SUMOylation proteins)

Participating genes (5): rwdd2b, sae1, sumo1, uba2, ube2ib